# Cell division > meiotic recombination > DNA strand exchange > HOP2-MND1 presynaptic filament stabilization complex

Organism: Marchantia polymorpha
Source: MapMan bin assignment (MapMan store resource 538)

Cell division > meiotic recombination > DNA strand exchange > HOP2-MND1 presynaptic filament stabilization complex > component MND1 (2):
- mapoly0063s0089
- mapoly0019s0059

Cell division > meiotic recombination > DNA strand exchange > HOP2-MND1 presynaptic filament stabilization complex > component HOP2 (1):
mapoly0015s0151

Identifier: 13.3.4.5
Parent bin: Cell division > meiotic recombination > DNA strand exchange
Child terms with annotated genes: Cell division > meiotic recombination > DNA strand exchange > HOP2-MND1 presynaptic filament stabilization complex > component MND1 (2); Cell division > meiotic recombination > DNA strand exchange > HOP2-MND1 presynaptic filament stabilization complex > component HOP2 (1)
